Riboflavin biosynthesis in Chryseobacterium antibioticum

Class: Cofactor biosynthesis. Proteins placed by automatic annotation (unreviewed entries).

Sub-pathway: 2-hydroxy-3-oxobutyl phosphate from D-ribulose 5-phosphate
Step 1 of 1: 3,4-dihydroxy-2-butanone-4-phosphate synthase (EC 4.1.99.12). Genes: ribB (HHL23_00260, A0A7Y0AJ16), ribB (HHL23_15650, A0A7Y0APW5)
  D-ribulose 5-phosphate = (2S)-2-hydroxy-3-oxobutyl phosphate + formate + H(+) [RHEA:18457]

Sub-pathway: 5-amino-6-(D-ribitylamino)uracil from GTP
Step 1 of 4: GTP cyclohydrolase II (EC 3.5.4.25). Genes: ribA (HHL23_10905, A0A7Y0AN72)
  GTP + 4 H2O = 2,5-diamino-6-hydroxy-4-(5-phosphoribosylamino)-pyrimidine + formate + 2 phosphate + 3 H(+) [RHEA:23704]
Step 2 of 4: diaminohydroxyphosphoribosylaminopyrimidine deaminase (EC 3.5.4.26); 5-amino-6-(5-phosphoribosylamino)uracil reductase (EC 1.1.1.193). Genes: ribD (HHL23_12795, A0A7Y0FRW4)
  2,5-diamino-6-hydroxy-4-(5-phosphoribosylamino)-pyrimidine + H2O + H(+) = 5-amino-6-(5-phospho-D-ribosylamino)uracil + NH4(+) [RHEA:21868]
  5-amino-6-(5-phospho-D-ribitylamino)uracil + NADP(+) = 5-amino-6-(5-phospho-D-ribosylamino)uracil + NADPH + H(+) [RHEA:17845]

Sub-pathway: riboflavin from 2-hydroxy-3-oxobutyl phosphate and 5-amino-6-(D-ribitylamino)uracil
Step 1 of 2: 6,7-dimethyl-8-ribityllumazine synthase (EC 2.5.1.78). Genes: ribH (HHL23_08710, A0A7Y0AM49)
  (2S)-2-hydroxy-3-oxobutyl phosphate + 5-amino-6-(D-ribitylamino)uracil = 6,7-dimethyl-8-(1-D-ribityl)lumazine + phosphate + 2 H2O + H(+) [RHEA:26152]
